# Valine, leucine and isoleucine degradation - Fusarium verticillioides
KEGG pathway fvr00280
Organism: Fusarium verticillioides (Eukaryotes > Fungi > Ascomycetes > Sordariomycetes)
The steps and any description are KEGG's general ones. This genome's genes are matched to them by orthology.
Class: Metabolism > Amino acid metabolism

## Leucine degradation, leucine => acetoacetate + acetyl-CoA (module M00036, complete in this genome)
(1) L-Leucine <=> 4-Methyl-2-oxopentanoate. L-Leucine + 2-Oxoglutarate <=> 4-Methyl-2-oxopentanoate + L-Glutamate (R01090, EC 2.6.1.42). Catalysed by branched-chain amino acid aminotransferase: FVEG_00090, FVEG_04061, FVEG_05974, FVEG_10560, FVEG_11096.
(2) 4-Methyl-2-oxopentanoate + Enzyme N6-(lipoyl)lysine => [Dihydrolipoyllysine-residue (2-methylpropanoyl)transferase] S-(3-methylbutanoyl)dihydrolipoyllysine. 4-Methyl-2-oxopentanoate + Thiamin diphosphate <=> 3-Methyl-1-hydroxybutyl-ThPP + CO2 (R07601, EC 1.2.4.4). Catalysed by 2-oxoisovalerate dehydrogenase E1 component subunit alpha: FVEG_03868; 2-oxoisovalerate dehydrogenase E1 component subunit beta: FVEG_02047. Then: 3-Methyl-1-hydroxybutyl-ThPP + Enzyme N6-(lipoyl)lysine <=> [Dihydrolipoyllysine-residue (2-methylpropanoyl)transferase] S-(3-methylbutanoyl)dihydrolipoyllysine + Thiamin diphosphate (R07602, EC 1.2.4.4). Catalysed by 2-oxoisovalerate dehydrogenase E1 component subunit alpha: FVEG_03868; 2-oxoisovalerate dehydrogenase E1 component subunit beta: FVEG_02047.
(3) [Dihydrolipoyllysine-residue (2-methylpropanoyl)transferase] S-(3-methylbutanoyl)dihydrolipoyllysine => 3-Methylbutanoyl-CoA + Enzyme N6-(dihydrolipoyl)lysine. 3-Methylbutanoyl-CoA + Enzyme N6-(dihydrolipoyl)lysine <=> CoA + [Dihydrolipoyllysine-residue (2-methylpropanoyl)transferase] S-(3-methylbutanoyl)dihydrolipoyllysine (R04097, EC 2.3.1.168). Catalysed by 2-oxoisovalerate dehydrogenase E2 component (dihydrolipoyl transacylase): FVEG_01143.
(4) Enzyme N6-(dihydrolipoyl)lysine => Enzyme N6-(lipoyl)lysine. Enzyme N6-(dihydrolipoyl)lysine + NAD+ <=> Enzyme N6-(lipoyl)lysine + NADH + H+ (R07618, EC 1.8.1.4). Catalysed by dihydrolipoyl dehydrogenase: FVEG_05079.
(5) From the product of step 3: 3-Methylbutanoyl-CoA => 3-Methylcrotonyl-CoA. 3-Methylbutanoyl-CoA + FAD <=> 3-Methylcrotonyl-CoA + FADH2 (R04095, EC 1.3.8.4, 1.3.8.7). Catalysed by acyl-CoA dehydrogenase: FVEG_04808, FVEG_11645; isovaleryl-CoA dehydrogenase: FVEG_02182.
(6) 3-Methylcrotonyl-CoA => 3-Methylglutaconyl-CoA. ATP + 3-Methylcrotonyl-CoA + HCO3- <=> ADP + Orthophosphate + 3-Methylglutaconyl-CoA (R04138, EC 6.4.1.4). Catalysed by 3-methylcrotonyl-CoA carboxylase alpha subunit: FVEG_01973; 3-methylcrotonyl-CoA carboxylase beta subunit: FVEG_02181.
(7) 3-Methylglutaconyl-CoA <=> (S)-3-Hydroxy-3-methylglutaryl-CoA. (S)-3-Hydroxy-3-methylglutaryl-CoA <=> 3-Methylglutaconyl-CoA + H2O (R02085, EC 4.2.1.18). Catalysed by methylglutaconyl-CoA hydratase: FVEG_04720, FVEG_14162.
(8) (S)-3-Hydroxy-3-methylglutaryl-CoA => Acetoacetate. (S)-3-Hydroxy-3-methylglutaryl-CoA <=> Acetyl-CoA + Acetoacetate (R01360, EC 4.1.3.4). Catalysed by hydroxymethylglutaryl-CoA lyase: FVEG_00558.

## Further reactions
  3-Methyl-2-oxobutanoic acid + Thiamin diphosphate => 2-Methyl-1-hydroxypropyl-ThPP. 3-Methyl-2-oxobutanoic acid + Thiamin diphosphate <=> 2-Methyl-1-hydroxypropyl-ThPP + CO2 (R07599, EC 1.2.4.4). Catalysed by 2-oxoisovalerate dehydrogenase E1 component subunit alpha: FVEG_03868; 2-oxoisovalerate dehydrogenase E1 component subunit beta: FVEG_02047.
  2-Methyl-1-hydroxypropyl-ThPP + Enzyme N6-(lipoyl)lysine <=> [Dihydrolipoyllysine-residue (2-methylpropanoyl)transferase] S-(2-methylpropanoyl)dihydrolipoyllysine + Thiamin diphosphate (R07600, EC 1.2.4.4). Catalysed by 2-oxoisovalerate dehydrogenase E1 component subunit alpha: FVEG_03868; 2-oxoisovalerate dehydrogenase E1 component subunit beta: FVEG_02047.
  (S)-3-Methyl-2-oxopentanoic acid + Thiamin diphosphate => 2-Methyl-1-hydroxybutyl-ThPP. (S)-3-Methyl-2-oxopentanoic acid + Thiamin diphosphate <=> 2-Methyl-1-hydroxybutyl-ThPP + CO2 (R07603, EC 1.2.4.4). Catalysed by 2-oxoisovalerate dehydrogenase E1 component subunit alpha: FVEG_03868; 2-oxoisovalerate dehydrogenase E1 component subunit beta: FVEG_02047.
  Enzyme N6-(lipoyl)lysine + 2-Methyl-1-hydroxybutyl-ThPP => [Dihydrolipoyllysine-residue (2-methylpropanoyl)transferase] S-(2-methylbutanoyl)dihydrolipoyllysine + Thiamin diphosphate. 2-Methyl-1-hydroxybutyl-ThPP + Enzyme N6-(lipoyl)lysine <=> [Dihydrolipoyllysine-residue (2-methylpropanoyl)transferase] S-(2-methylbutanoyl)dihydrolipoyllysine + Thiamin diphosphate (R07604, EC 1.2.4.4). Catalysed by 2-oxoisovalerate dehydrogenase E1 component subunit alpha: FVEG_03868; 2-oxoisovalerate dehydrogenase E1 component subunit beta: FVEG_02047.
  [Dihydrolipoyllysine-residue (2-methylpropanoyl)transferase] S-(2-methylbutanoyl)dihydrolipoyllysine => (S)-2-Methylbutanoyl-CoA + Enzyme N6-(dihydrolipoyl)lysine. (S)-2-Methylbutanoyl-CoA + Enzyme N6-(dihydrolipoyl)lysine <=> CoA + [Dihydrolipoyllysine-residue (2-methylpropanoyl)transferase] S-(2-methylbutanoyl)dihydrolipoyllysine (R03174, EC 2.3.1.168). Catalysed by 2-oxoisovalerate dehydrogenase E2 component (dihydrolipoyl transacylase): FVEG_01143.
  (S)-2-Methylbutanoyl-CoA => 2-Methylbut-2-enoyl-CoA. (S)-2-Methylbutanoyl-CoA + Acceptor <=> 2-Methylbut-2-enoyl-CoA + Reduced acceptor (R03172, EC 1.3.8.5, 1.3.8.7). Catalysed by acyl-CoA dehydrogenase: FVEG_04808, FVEG_11645; short-chain 2-methylacyl-CoA dehydrogenase: FVEG_06269.
  2-Methylbut-2-enoyl-CoA => (2S,3S)-3-Hydroxy-2-methylbutanoyl-CoA. (2S,3S)-3-Hydroxy-2-methylbutanoyl-CoA <=> 2-Methylbut-2-enoyl-CoA + H2O (R04204, EC 4.2.1.17). Catalysed by enoyl-CoA hydratase: FVEG_05289, FVEG_07774, FVEG_08517, FVEG_11842.
  (2S,3S)-3-Hydroxy-2-methylbutanoyl-CoA <=> 2-Methylacetoacetyl-CoA. (2S,3S)-3-Hydroxy-2-methylbutanoyl-CoA + NAD+ <=> 2-Methylacetoacetyl-CoA + NADH + H+ (R04203, EC 1.1.1.35). Catalysed by 3-hydroxyacyl-CoA dehydrogenase: FVEG_12628.
  2-Methylacetoacetyl-CoA => Propanoyl-CoA + Acetyl-CoA. Propanoyl-CoA + Acetyl-CoA <=> CoA + 2-Methylacetoacetyl-CoA (R00927, EC 2.3.1.16). Catalysed by acetyl-CoA acyltransferase 1: FVEG_01806, FVEG_03315, FVEG_04053, FVEG_10433, FVEG_13890.
  Acetyl-CoA <=> Acetoacetyl-CoA. 2 Acetyl-CoA <=> CoA + Acetoacetyl-CoA (R00238, EC 2.3.1.16, 2.3.1.9). Catalysed by acetyl-CoA C-acetyltransferase: FVEG_03792, FVEG_06071; acetyl-CoA acyltransferase 1: FVEG_01806, FVEG_03315, FVEG_04053, FVEG_10433, FVEG_13890.
  Acetyl-CoA + Acetoacetyl-CoA => (S)-3-Hydroxy-3-methylglutaryl-CoA. (S)-3-Hydroxy-3-methylglutaryl-CoA + CoA <=> Acetyl-CoA + H2O + Acetoacetyl-CoA (R01978, EC 2.3.3.10). Catalysed by hydroxymethylglutaryl-CoA synthase: FVEG_03844.
  [Dihydrolipoyllysine-residue (2-methylpropanoyl)transferase] S-(2-methylpropanoyl)dihydrolipoyllysine => 2-Methylpropanoyl-CoA + Enzyme N6-(dihydrolipoyl)lysine. 2-Methylpropanoyl-CoA + Enzyme N6-(dihydrolipoyl)lysine <=> CoA + [Dihydrolipoyllysine-residue (2-methylpropanoyl)transferase] S-(2-methylpropanoyl)dihydrolipoyllysine (R02662, EC 2.3.1.168). Catalysed by 2-oxoisovalerate dehydrogenase E2 component (dihydrolipoyl transacylase): FVEG_01143.
  2-Methylpropanoyl-CoA => 2-Methylprop-2-enoyl-CoA. 2-Methylpropanoyl-CoA + Acceptor <=> 2-Methylprop-2-enoyl-CoA + Reduced acceptor (R02661, EC 1.3.8.5, 1.3.8.7). Catalysed by acyl-CoA dehydrogenase: FVEG_04808, FVEG_11645; short-chain 2-methylacyl-CoA dehydrogenase: FVEG_06269.
  2-Methylprop-2-enoyl-CoA => (S)-3-Hydroxyisobutyryl-CoA. 2-Methylprop-2-enoyl-CoA + H2O <=> (S)-3-Hydroxyisobutyryl-CoA (R04224, EC 4.2.1.17). Catalysed by enoyl-CoA hydratase: FVEG_05289, FVEG_07774, FVEG_08517, FVEG_11842.
  (S)-3-Hydroxyisobutyryl-CoA => (S)-3-Hydroxyisobutyrate. (S)-3-Hydroxyisobutyryl-CoA + H2O <=> CoA + (S)-3-Hydroxyisobutyrate (R05064, EC 3.1.2.4). Catalysed by 3-hydroxyisobutyryl-CoA hydrolase: FVEG_08161.
  (S)-3-Hydroxyisobutyrate <=> (S)-Methylmalonate semialdehyde. (S)-3-Hydroxyisobutyrate + NAD+ <=> (S)-Methylmalonate semialdehyde + NADH + H+ (R05066, EC 1.1.1.31). Catalysed by 3-hydroxyisobutyrate/3-hydroxypropionate dehydrogenase: FVEG_06255.
  (S)-Methylmalonate semialdehyde => Methylmalonate. (S)-Methylmalonate semialdehyde + NAD+ + H2O <=> Methylmalonate + NADH + H+ (R03869, EC 1.2.1.3). Catalysed by aldehyde dehydrogenase (NAD+): FVEG_00151, FVEG_00585, FVEG_00853, FVEG_01702, FVEG_04346, FVEG_04396, FVEG_06508, FVEG_07427, FVEG_09411, FVEG_10377, FVEG_11973, FVEG_13243.
  Methylmalonate => (R)-Methylmalonyl-CoA. Methylmalonate + CoA + ATP <=> (R)-Methylmalonyl-CoA + AMP + Diphosphate (R03383, EC 6.2.1.-). Catalysed by malonyl-CoA/methylmalonyl-CoA synthetase: FVEG_00344, FVEG_12633.
  3-Methylcrotonyl-CoA <=> 3-Hydroxyisovaleryl-CoA. 3-Hydroxyisovaleryl-CoA <=> 3-Methylcrotonyl-CoA + H2O (R04137, EC 4.2.1.17). Catalysed by enoyl-CoA hydratase: FVEG_05289, FVEG_07774, FVEG_08517, FVEG_11842.
  Acetoacetate <=> Acetoacetyl-CoA. Succinyl-CoA + Acetoacetate <=> Succinate + Acetoacetyl-CoA (R00410, EC 2.8.3.5). Catalysed by 3-oxoacid CoA-transferase: FVEG_03313, FVEG_05017, FVEG_16149, FVEG_17649.
  Acetoacetate => Acetoacetyl-CoA. ATP + Acetoacetate + CoA <=> AMP + Diphosphate + Acetoacetyl-CoA (R01357, EC 6.2.1.16). Catalysed by acetoacetyl-CoA synthetase: FVEG_04725, FVEG_10286.
  L-Valine <=> 3-Methyl-2-oxobutanoic acid. L-Valine + 2-Oxoglutarate <=> 3-Methyl-2-oxobutanoic acid + L-Glutamate (R01214, EC 2.6.1.42). Catalysed by branched-chain amino acid aminotransferase: FVEG_00090, FVEG_04061, FVEG_05974, FVEG_10560, FVEG_11096.
  2-Methyl-3-oxopropanoate => Propanoyl-CoA. 2-Methyl-3-oxopropanoate + CoA + NAD+ <=> Propanoyl-CoA + CO2 + NADH + H+ (R00922, EC 1.2.1.27). Catalysed by malonate-semialdehyde dehydrogenase (acetylating) / methylmalonate-semialdehyde dehydrogenase: FVEG_00948, FVEG_07679.
  L-Isoleucine <=> (S)-3-Methyl-2-oxopentanoic acid. L-Isoleucine + 2-Oxoglutarate <=> (S)-3-Methyl-2-oxopentanoic acid + L-Glutamate (R02199, EC 2.6.1.42). Catalysed by branched-chain amino acid aminotransferase: FVEG_00090, FVEG_04061, FVEG_05974, FVEG_10560, FVEG_11096.
  L-3-Aminoisobutanoate <=> (S)-Methylmalonate semialdehyde. L-3-Aminoisobutanoate + 2-Oxoglutarate <=> (S)-Methylmalonate semialdehyde + L-Glutamate (R04188, EC 2.6.1.22). Catalysed by 4-aminobutyrate aminotransferase / (S)-3-amino-2-methylpropionate transaminase: FVEG_05239, FVEG_06940.

## Compounds on the reference map, across all species
Acetyl-CoA; Thiamin diphosphate; Succinyl-CoA; Propanoyl-CoA; L-Leucine; 3-Methyl-2-oxobutanoic acid; Acetoacetate; L-Valine; 4-Methyl-2-oxopentanoate; Acetoacetyl-CoA; 2-Methyl-3-oxopropanoate; (S)-3-Hydroxy-3-methylglutaryl-CoA; L-Isoleucine; 2-Methylpropanoyl-CoA; (S)-3-Methyl-2-oxopentanoic acid; (S)-Methylmalonyl-CoA; (R)-3-Amino-2-methylpropanoate; (R)-Methylmalonyl-CoA; Methylmalonate; 3-Methylbutanoyl-CoA; 3-Methylcrotonyl-CoA; 3-Methylglutaconyl-CoA; L-3-Aminoisobutanoate; 2-Methylacetoacetyl-CoA; 2-Methylbut-2-enoyl-CoA; 2-Methylprop-2-enoyl-CoA; (2S,3S)-3-Hydroxy-2-methylbutanoyl-CoA; Branched chain fatty acid; 3-Hydroxyisovaleryl-CoA; (S)-3-Hydroxyisobutyryl-CoA; (S)-3-Hydroxyisobutyrate; (S)-Methylmalonate semialdehyde; Enzyme N6-(lipoyl)lysine; Enzyme N6-(dihydrolipoyl)lysine; 3-Methyl-1-hydroxybutyl-ThPP; [Dihydrolipoyllysine-residue (2-methylpropanoyl)transferase] S-(3-methylbutanoyl)dihydrolipoyllysine; 2-Methyl-1-hydroxypropyl-ThPP; [Dihydrolipoyllysine-residue (2-methylpropanoyl)transferase] S-(2-methylpropanoyl)dihydrolipoyllysine; 2-Methyl-1-hydroxybutyl-ThPP; [Dihydrolipoyllysine-residue (2-methylpropanoyl)transferase] S-(2-methylbutanoyl)dihydrolipoyllysine; (S)-2-Methylbutanoyl-CoA; 3-Hydroxyisovalerate

## Modules complete in this genome
  Leucine degradation, leucine => acetoacetate + acetyl-CoA (M00036)

## Related pathways
  Citrate cycle (TCA cycle); Pyrimidine metabolism; Valine, leucine and isoleucine biosynthesis; Propanoate metabolism; Terpenoid backbone biosynthesis
